# Terpenoid backbone biosynthesis - Asterias amurensis (Northern Pacific seastar)
KEGG pathway aamu00900
Organism: Asterias amurensis (Northern Pacific seastar) (Eukaryotes > Animals > other Deuterostomes > Echinoderms)
Projected from a reference pathway through KEGG orthologs, so not all of it need apply to this organism.
Only part of this genome's gene assignments is listed here.
Class: Metabolism > Metabolism of terpenoids and polyketides

Terpenoids, also known as isoprenoids, are a large class of natural products consisting of isoprene (C5) units. There are two biosynthetic pathways, the mevalonate pathway and the non-mevalonate pathway or the MEP/DOXP pathway, for the terpenoid building blocks: isopentenyl diphosphate (IPP) and dimethylallyl diphosphate (DMAPP). The action of prenyltransferases then generates higher-order building blocks: geranyl diphosphate (GPP), farsenyl diphosphate (FPP), and geranylgeranyl diphosphate (GGPP), which are the precursors of monoterpenoids (C10), sesquiterpenoids (C15), and diterpenoids (C20), respectively. Condensation of these building blocks gives rise to the precursors of sterols (C30) and carotenoids (C40). The MEP/DOXP pathway is absent in higher animals and fungi, but in green plants the MEP/DOXP and mevalonate pathways co-exist in separate cellular compartments. The MEP/DOXP pathway, operating in the plastids, is responsible for the formation of essential oil monoterpenes and linalyl acetate, some sesquiterpenes, diterpenes, and carotenoids and phytol. The mevalonate pathway, operating in the cytosol, gives rise to triterpenes, sterols, and most sesquiterpenes.

## C5 isoprenoid biosynthesis, mevalonate pathway (module M00095, complete in this genome)
1) Acetyl-CoA <=> Acetoacetyl-CoA. Reaction R00238.
2) Acetoacetyl-CoA + Acetyl-CoA => (S)-3-Hydroxy-3-methylglutaryl-CoA. (S)-3-Hydroxy-3-methylglutaryl-CoA + CoA <=> Acetyl-CoA + H2O + Acetoacetyl-CoA (R01978, EC 2.3.3.10). Catalysed by hydroxymethylglutaryl-CoA synthase: 139946126.
3) (S)-3-Hydroxy-3-methylglutaryl-CoA => (R)-Mevalonate. (R)-Mevalonate + CoA + 2 NADP+ <=> (S)-3-Hydroxy-3-methylglutaryl-CoA + 2 NADPH + 2 H+ (R02082, EC 1.1.1.34). Catalysed by hydroxymethylglutaryl-CoA reductase (NADPH): 139942300.
4) (R)-Mevalonate => (R)-5-Phosphomevalonate. ATP + (R)-Mevalonate <=> ADP + (R)-5-Phosphomevalonate (R02245, EC 2.7.1.36). Catalysed by mevalonate kinase: 139951328.
5) (R)-5-Phosphomevalonate => (R)-5-Diphosphomevalonate. ATP + (R)-5-Phosphomevalonate <=> ADP + (R)-5-Diphosphomevalonate (R03245, EC 2.7.4.2). Catalysed by phosphomevalonate kinase: 139945306.
6) (R)-5-Diphosphomevalonate => Isopentenyl diphosphate. ATP + (R)-5-Diphosphomevalonate <=> ADP + Orthophosphate + Isopentenyl diphosphate + CO2 (R01121, EC 4.1.1.33). Catalysed by diphosphomevalonate decarboxylase: 139934624.
7) Isopentenyl diphosphate <=> Dimethylallyl diphosphate (R01123, EC 5.3.3.2). Catalysed by isopentenyl-diphosphate Delta-isomerase: 139948831.

## C10-C20 isoprenoid biosynthesis, non-plant eukaryotes (module M00367, complete in this genome)
1) Dimethylallyl diphosphate + Isopentenyl diphosphate => Geranyl diphosphate. Dimethylallyl diphosphate + Isopentenyl diphosphate <=> Diphosphate + Geranyl diphosphate (R01658, EC 2.5.1.1). Catalysed by farnesyl diphosphate synthase: 139942839; geranylgeranyl diphosphate synthase, type III: 139952912.
2) Geranyl diphosphate + Isopentenyl diphosphate => trans,trans-Farnesyl diphosphate. Geranyl diphosphate + Isopentenyl diphosphate <=> Diphosphate + trans,trans-Farnesyl diphosphate (R02003, EC 2.5.1.10). Catalysed by farnesyl diphosphate synthase: 139942839; geranylgeranyl diphosphate synthase, type III: 139952912.
3) trans,trans-Farnesyl diphosphate + Isopentenyl diphosphate => Geranylgeranyl diphosphate. trans,trans-Farnesyl diphosphate + Isopentenyl diphosphate <=> Diphosphate + Geranylgeranyl diphosphate (R02061, EC 2.5.1.29). Catalysed by geranylgeranyl diphosphate synthase, type III: 139952912.

## Further reactions
- Isopentenyl phosphate => Isopentenyl diphosphate. ATP + Isopentenyl phosphate <=> ADP + Isopentenyl diphosphate (R10093, EC 2.7.4.26). Catalysed by isopentenyl phosphate kinase: 139950476.
- 4-(Cytidine 5'-diphospho)-2-C-methyl-D-erythritol => 2-Phospho-4-(cytidine 5'-diphospho)-2-C-methyl-D-erythritol. 4-(Cytidine 5'-diphospho)-2-C-methyl-D-erythritol + ATP <=> 2-Phospho-4-(cytidine 5'-diphospho)-2-C-methyl-D-erythritol + ADP (R05634, EC 2.7.1.148). Catalysed by 4-diphosphocytidyl-2-C-methyl-D-erythritol kinase: 139943792.
- trans,trans-Farnesyl diphosphate => ditrans,polycis-Polyprenyl diphosphate. trans,trans-Farnesyl diphosphate + n Isopentenyl diphosphate <=> ditrans,polycis-Polyprenyl diphosphate + n Diphosphate (R05556, EC 2.5.1.87). Catalysed by ditrans,polycis-polyprenyl diphosphate synthase: 139947090; dehydrodolichyl diphosphate syntase complex subunit NUS1: 139947521.
- trans,trans-Farnesyl diphosphate => all-trans-Decaprenyl diphosphate. trans,trans-Farnesyl diphosphate + 7 Isopentenyl diphosphate <=> all-trans-Decaprenyl diphosphate + 7 Diphosphate (R09249, EC 2.5.1.91). Catalysed by decaprenyl-diphosphate synthase subunit 1: 139937704; decaprenyl-diphosphate synthase subunit 2: 139947433.
- trans,trans-Farnesyl diphosphate => S-Farnesyl protein. trans,trans-Farnesyl diphosphate + Protein-cysteine <=> S-Farnesyl protein + Diphosphate (R09844, EC 2.5.1.58). Catalysed by protein farnesyltransferase subunit beta: 139947177; protein farnesyltransferase/geranylgeranyltransferase type-1 subunit alpha: 139940765.
- S-Farnesyl protein => Protein C-terminal S-farnesyl-L-cysteine. S-Farnesyl protein + H2O <=> Protein C-terminal S-farnesyl-L-cysteine + Peptide (R09845, EC 3.4.24.84). Catalysed by STE24 endopeptidase: 139946710; intramembrane prenyl-peptidase: 139944226.
- Protein C-terminal S-farnesyl-L-cysteine => Protein C-terminal S-farnesyl-L-cysteine methyl ester. S-Adenosyl-L-methionine + Protein C-terminal S-farnesyl-L-cysteine <=> S-Adenosyl-L-homocysteine + Protein C-terminal S-farnesyl-L-cysteine methyl ester (R04496, EC 2.1.1.100). Catalysed by protein-S-isoprenylcysteine O-methyltransferase: 139950463.
- Farnesylcysteine => 2-trans,6-trans-Farnesal. Farnesylcysteine + Oxygen + H2O <=> 2-trans,6-trans-Farnesal + L-Cysteine + Hydrogen peroxide (R09562, EC 1.8.3.5, 1.8.3.6). Catalysed by prenylcysteine oxidase / farnesylcysteine lyase: 139939790.

## Modules complete in this genome
- C10-C20 isoprenoid biosynthesis, non-plant eukaryotes (M00367)
- C5 isoprenoid biosynthesis, mevalonate pathway (M00095)
